One subsystem of Cryptococcus neoformans var. grubii H99 (sysyboom/iCNG99), a genome-scale metabolic model of Cryptococcus neoformans: 45 reactions and 15 genes.

- NADPH + 2 H+ + 7,8-Dihydrobiopterin → Tetrahydrobiopterin + NADP+ in the mitochondria. tetrahydrobiopterin:NADP+ oxidoreductase (7,8-dihydrobiopterin-forming) (EC 1.5.1.3, 1.5.1.33), encoded by CNAG_04764. homology;annotation
- H2O + GTP → Formamidopyrimidine nucleoside triphosphate in the cytoplasm. GTP 8,9-hydrolase (EC 3.5.4.16), encoded by CNAG_04010. homology;annotation
- H2O + Formamidopyrimidine nucleoside triphosphate → H+ + Formate + 2,5-Diaminopyrimidine nucleoside triphosphate in the cytoplasm. formamidopyrimidine nucleoside triphosphate amidohydrolase (EC 3.5.4.16), encoded by CNAG_04010. homology;annotation
- 2,5-Diaminopyrimidine nucleoside triphosphate → H+ + 2,5-Diamino-6-(5'-triphosphoryl-3',4'-trihydroxy-2'-oxopentyl)-amino-4-oxopyrimidine in the cytoplasm. 2,5-diaminopyrimidine nucleoside triphosphate mutase (EC 3.5.4.16), encoded by CNAG_04010. homology;merlin
- H+ + 2,5-Diamino-6-(5'-triphosphoryl-3',4'-trihydroxy-2'-oxopentyl)-amino-4-oxopyrimidine → H2O + 7,8-Dihydroneopterin 3'-triphosphate in the cytoplasm. 2-amino-4-hydroxy-6-(erythro-1,2,3-trihydroxypropyl) dihydropteridine triphosphate hydrolase (EC 3.5.4.16), encoded by CNAG_04010. homology;merlin
- 4-Amino-4-deoxychorismate → Pyruvate + H+ + 4-Aminobenzoate in the mitochondria. 4-amino-4-deoxychorismate pyruvate-lyase (EC 4.1.3.38), encoded by CNAG_03363.
- L-Glutamate + Dihydropteroate + ATP → Orthophosphate + H+ + Dihydrofolate + ADP in the mitochondria. 7,8-dihydropteroate:L-glutamate ligase (ADP-forming) (EC 6.3.2.12, 6.3.2.17), encoded by CNAG_02870 or CNAG_05621. homology;annotation
- Tetrahydrofolate + NAD+ ⇌ NADH + 2 H+ + Dihydrofolate in the mitochondria. 5,6,7,8-tetrahydrofolate:NAD+ oxidoreductase (EC 1.5.1.3), encoded by CNAG_04764 or CNAG_04692. homology;annotation
- NADPH + 2 H+ + Dihydrofolate → Tetrahydrofolate + NADP+ in the mitochondria. 5,6,7,8-tetrahydrofolate:NADP+ oxidoreductase (EC 1.5.1.3), encoded by CNAG_04764 or CNAG_04692. homology;annotation
- Tetrahydrofolate + L-Glutamate + ATP ⇌ THF-L-glutamate + Orthophosphate + 2 H+ + ADP in the mitochondria. Tetrahydrofolate:L-glutamate gamma-ligase (ADP-forming) (EC 6.3.2.17), encoded by CNAG_02870. homology;annotation
- NAD+ + Dihydrofolate ⇌ NADH + Folate in the mitochondria. dihydrofolate:NAD+ oxidoreductase (EC 1.5.1.3), encoded by CNAG_04764 or CNAG_04692. homology;annotation
- 2 NADH + 2 H+ + Folate → Tetrahydrofolate + 2 NAD+ in the mitochondria. 5,6,7,8-tetrahydrofolate:NAD+ oxidoreductase (EC 1.5.1.3), encoded by CNAG_04764 or CNAG_04692. homology;annotation
- 2 NADPH + 2 H+ + Folate → Tetrahydrofolate + 2 NADP+ in the mitochondria. 5,6,7,8-tetrahydrofolate:NADP+ oxidoreductase (EC 1.5.1.3), encoded by CNAG_04764 or CNAG_04692. homology;annotation
- NADP+ + Dihydrofolate ⇌ NADPH + Folate in the mitochondria. dihydrofolate:NADP+ oxidoreductase (EC 1.5.1.3), encoded by CNAG_04764 or CNAG_04692. homology;annotation
- 7,8-Dihydroneopterin → Glycolaldehyde + 6-(Hydroxymethyl)-7,8-dihydropterin in the cytoplasm. 7,8-dihydroneopterin glycolaldehyde-lyase [6-(hydroxymethyl)-7,8-dihydropterin-forming] (EC 4.1.2.25), encoded by CNAG_02786. homology;annotation
- 6-(Hydroxymethyl)-7,8-dihydropterin + 4-Aminobenzoate → H2O + Dihydropteroate in the cytoplasm. 6-(hydroxymethyl)-7,8-dihydropterin:4-aminobenzoate 2-amino-4-hydroxydihydropteridine-6-methenyltransferase (EC 2.5.1.15), encoded by CNAG_02786. homology;annotation
- L-Glutamate + Dihydropteroate + ATP → Orthophosphate + H+ + Dihydrofolate + ADP in the cytoplasm. 7,8-dihydropteroate:L-glutamate ligase (ADP-forming) (EC 6.3.2.12, 6.3.2.17), encoded by CNAG_02870 or CNAG_05621. homology;annotation
- Tetrahydrofolate + NAD+ ⇌ NADH + 2 H+ + Dihydrofolate in the cytoplasm. 5,6,7,8-tetrahydrofolate:NAD+ oxidoreductase (EC 1.5.1.3), encoded by CNAG_04764 or CNAG_04692. homology;annotation
- NADPH + 2 H+ + Dihydrofolate → Tetrahydrofolate + NADP+ in the cytoplasm. 5,6,7,8-tetrahydrofolate:NADP+ oxidoreductase (EC 1.5.1.3), encoded by CNAG_04764 or CNAG_04692. homology;annotation
- NAD+ + Dihydrofolate ⇌ NADH + Folate in the cytoplasm. dihydrofolate:NAD+ oxidoreductase (EC 1.5.1.3), encoded by CNAG_04764 or CNAG_04692. homology;annotation
- 2 NADH + 2 H+ + Folate → Tetrahydrofolate + 2 NAD+ in the cytoplasm. 5,6,7,8-tetrahydrofolate:NAD+ oxidoreductase (EC 1.5.1.3), encoded by CNAG_04764 or CNAG_04692. homology;annotation
- 2 NADPH + 2 H+ + Folate → Tetrahydrofolate + 2 NADP+ in the cytoplasm. 5,6,7,8-tetrahydrofolate:NADP+ oxidoreductase (EC 1.5.1.3), encoded by CNAG_04764 or CNAG_04692. homology;annotation
- NAD+ + Dihydrofolate ⇌ NADH + Folate in the cytoplasm. dihydrofolate:NAD+ oxidoreductase (EC 1.5.1.3), encoded by CNAG_04764 or CNAG_04692. homology;annotation
- NADP+ + Dihydrofolate ⇌ NADPH + Folate in the cytoplasm. dihydrofolate:NADP+ oxidoreductase (EC 1.5.1.3), encoded by CNAG_04764 or CNAG_04692. homology;annotation
- ATP + 6-(Hydroxymethyl)-7,8-dihydropterin → H+ + AMP + 6-Hydroxymethyl-7,8-dihydropterin diphosphate in the cytoplasm. ATP:6-hydroxymethyl-7,8-dihydropterin 6'-diphosphotransferase (EC 2.7.6.3), encoded by CNAG_02786. homology;annotation
- 6-Hydroxymethyl-7,8-dihydropterin diphosphate + 4-Aminobenzoate → H+ + Diphosphate + Dihydropteroate in the cytoplasm. (7,8-dihydropterin-6-yl)methyl diphosphate:4-aminobenzoate 2-amino-4-hydroxy-7,8-dihydropteridine-6-methenyltransferase (EC 2.5.1.15), encoded by CNAG_02786. homology;annotation
- 6-Hydroxymethyl-7,8-dihydropterin diphosphate + 4-(beta-D-Ribofuranosyl)aniline 5'-phosphate → N-[(7,8-Dihydropterin-6-yl)methyl]-4-(beta-D-ribofuranosyl)aniline 5'-phosphate + H+ + Diphosphate in the cytoplasm. (7,8-dihydropterin-6-yl)methyl-diphosphate:4-(beta-D-ribofuranosyl)aniline-5'-phosphate 6-hydroxymethyl-7,8-dihydropterintransferase (EC 2.5.1.105), encoded by CNAG_01521. homology;annotation
- NADPH + H+ + 6-Pyruvoyltetrahydropterin → NADP+ + 6-(1'-Hydroxy-2'-oxopropyl)-tetrahydropterin in the cytoplasm. 6-(1'-hydroxy-2'-oxopropyl)-tetrahydropterin:NADP+ oxidoreductase (EC 1.1.1.153, 1.1.1.213), encoded by CNAG_01257 or CNAG_02478 or CNAG_03983.
- NADPH + 2 H+ + 6-(1'-Hydroxy-2'-oxopropyl)-tetrahydropterin → Tetrahydrobiopterin + NADP+ in the cytoplasm. tetrahydrobiopterin:NADP+ oxidoreductase [6-(1'-Hydroxy-2'-oxopropyl)-tetrahydropterin-forming] (EC 1.1.1.21), encoded by CNAG_01257 or CNAG_02478 or CNAG_01896 or CNAG_03983.
- NADPH + H+ + 6-Pyruvoyltetrahydropterin → NADP+ + 6-Lactoyl-5,6,7,8-tetrahydropterin in the cytoplasm. 6-Lactoyl-5,6,7,8-tetrahydropterin:NADP+ 2'-oxidoreductase (EC 1.1.1.21, 1.1.1.184, 1.1.1.220), encoded by CNAG_01257 or CNAG_02478 or CNAG_01896 or CNAG_03983.
- L-Glutamine + H+ + Chorismate → L-Glutamate + 4-Amino-4-deoxychorismate in the cytoplasm. chorismate:L-glutamine aminotransferase (EC 2.6.1.85), encoded by CNAG_00590. homology;annotation
- 4-Amino-4-deoxychorismate → Pyruvate + H+ + 4-Aminobenzoate in the cytoplasm. 4-amino-4-deoxychorismate pyruvate-lyase (EC 4.1.3.38), encoded by CNAG_03363.
- 4 H2O + GTP → 2 Orthophosphate + 4 H+ + Formate + 2,5-Diamino-6-(5-phospho-D-ribosylamino)pyrimidin-4(3H)-one in the cytoplasm. GTP 7,8-8,9-dihydrolase (diphosphate-forming) (EC 3.5.4.25), encoded by CNAG_00569 or CNAG_02506. homology;annotation
- 4 H2O + GTP → 2 Orthophosphate + 4 H+ + Formate + 2,5-Diamino-6-(5-phospho-D-ribosylamino)pyrimidin-4(3H)-one in the peroxisome. GTP 7,8-8,9-dihydrolase (diphosphate-forming) (EC 3.5.4.25), encoded by CNAG_00569 or CNAG_02506. homology;annotation
- Tetrahydrofolate + NAD+ ⇌ NADH + 2 H+ + Dihydrofolate in the nucleus. 5,6,7,8-tetrahydrofolate:NAD+ oxidoreductase (EC 1.5.1.3), encoded by CNAG_04764 or CNAG_04692. homology;annotation
- NADPH + 2 H+ + Dihydrofolate → Tetrahydrofolate + NADP+ in the nucleus. 5,6,7,8-tetrahydrofolate:NADP+ oxidoreductase (EC 1.5.1.3), encoded by CNAG_04764 or CNAG_04692. homology;annotation
- NADP+ + Dihydrofolate ⇌ NADPH + Folate in the nucleus. dihydrofolate:NADP+ oxidoreductase (EC 1.5.1.3), encoded by CNAG_04764 or CNAG_04692. homology;annotation
- 2 NADH + 2 H+ + Folate → Tetrahydrofolate + 2 NAD+ in the nucleus. 5,6,7,8-tetrahydrofolate:NAD+ oxidoreductase (EC 1.5.1.3), encoded by CNAG_04764 or CNAG_04692. homology;annotation
- 2 NADPH + 2 H+ + Folate → Tetrahydrofolate + 2 NADP+ in the nucleus. 5,6,7,8-tetrahydrofolate:NADP+ oxidoreductase (EC 1.5.1.3), encoded by CNAG_04764 or CNAG_04692. homology;annotation
- Tetrahydrofolate + NAD+ ⇌ NADH + 2 H+ + Dihydrofolate in the peroxisome. 5,6,7,8-tetrahydrofolate:NAD+ oxidoreductase (EC 1.5.1.3), encoded by CNAG_04764 or CNAG_04692. homology;annotation
- NADPH + 2 H+ + Dihydrofolate → Tetrahydrofolate + NADP+ in the peroxisome. 5,6,7,8-tetrahydrofolate:NADP+ oxidoreductase (EC 1.5.1.3), encoded by CNAG_04764 or CNAG_04692. homology;annotation
- NAD+ + Dihydrofolate ⇌ NADH + Folate in the peroxisome. dihydrofolate:NAD+ oxidoreductase (EC 1.5.1.3), encoded by CNAG_04764 or CNAG_04692. homology;annotation
- 2 NADH + 2 H+ + Folate → Tetrahydrofolate + 2 NAD+ in the peroxisome. 5,6,7,8-tetrahydrofolate:NAD+ oxidoreductase (EC 1.5.1.3), encoded by CNAG_04764 or CNAG_04692. homology;annotation
- 2 NADPH + 2 H+ + Folate → Tetrahydrofolate + 2 NADP+ in the peroxisome. 5,6,7,8-tetrahydrofolate:NADP+ oxidoreductase (EC 1.5.1.3), encoded by CNAG_04764 or CNAG_04692. homology;annotation
- NADP+ + Dihydrofolate ⇌ NADPH + Folate in the peroxisome. dihydrofolate:NADP+ oxidoreductase (EC 1.5.1.3), encoded by CNAG_04764 or CNAG_04692. homology;annotation

Genes: CNAG_04764, CNAG_04692, CNAG_04010, CNAG_03363, CNAG_02870, CNAG_05621, CNAG_02786, CNAG_01521, CNAG_01257, CNAG_02478, CNAG_03983, CNAG_01896, CNAG_00590, CNAG_00569, CNAG_02506

Subsystem: Folate biosynthesis